Pathway: Pancreatic secretion - Zalophus californianus (California sea lion)
KEGG pathway zca04972
Organism: Zalophus californianus (California sea lion) (Eukaryotes > Animals > Mammals > Carnivora)
Derived from the reference map by orthology, which does not show that the pathway is active here.
Class: Organismal Systems > Digestive system

## Interactions and regulation (reference wiring, genes placed by orthology)
Acetylcholine activates CHRM3.
CHRM3 activates GNAQ.
GNAQ activates PLCB2 group (PLCB2, PLCB3, PLCB1, PLCB4).
PLCB2 group activates Diacylglycerol and D-myo-Inositol 1,4,5-trisphosphate.
Diacylglycerol activates PRKCA/PRKCB/PRKCG.
D-myo-Inositol 1,4,5-trisphosphate activates ITPR1/ITPR2/ITPR3.
CCK is linked to CCKAR (relation type not given).
CCKAR activates GNAQ.
CCKAR indirectly activates CD38/BST1.
CD38/BST1 activates Cyclic ADP-ribose and Nicotinic acid adenine dinucleotide phosphate.
Cyclic ADP-ribose activates RYR2.
Nicotinic acid adenine dinucleotide phosphate activates TPCN2.
Calcium cation acts indirectly on KCNQ1.
Calcium cation activates CLCA1/CLCA2/113926592 [CLCA3_4] and KCNMA1.
Calcium cation activates RYR2.
SCT is linked to SCTR (relation type not given).
SCTR activates GNAS/113936968 [GNAS].
GNAS/113936968 [GNAS] activates ADCY1 group (ADCY1, ADCY2, ADCY3, ADCY4, ADCY5, ADCY6, ADCY7, ADCY8, ADCY9).
ADCY1 group activates 3',5'-Cyclic AMP.
3',5'-Cyclic AMP indirectly activates KCNMA1 and CFTR.

## Genes
PLA2G1B (113912807): phospholipase A2 isoform X1 [K01047; EC 3.1.1.4]
PLA2G3 (113913331): group 3 secretory phospholipase A2 [K01047; EC 3.1.1.4]
113915369: group IIE secretory phospholipase A2 isoform X1 [K01047; EC 3.1.1.4]
PLA2G12B (113923476): group XIIB secretory phospholipase A2-like protein isoform X1 [K01047; EC 3.1.1.4]
PLA2G12A (113924303): group XIIA secretory phospholipase A2 isoform X1 [K01047; EC 3.1.1.4]
PLA2G2C (113927001): LOW QUALITY PROTEIN: putative inactive group IIC secretory phospholipase A2 [K01047; EC 3.1.1.4]
113933017: group 10 secretory phospholipase A2-like [K01047; EC 3.1.1.4]
PLA2G2F (113937702): group IIF secretory phospholipase A2 isoform X1 [K01047; EC 3.1.1.4]
PLA2G2D (113938253): group IID secretory phospholipase A2 [K01047; EC 3.1.1.4]
PLA2G5 (113939618): phospholipase A2 group V [K01047; EC 3.1.1.4]
AMY2B (113929711): alpha-amylase 2B [K01176; EC 3.2.1.1]
CD38 (113924284): ADP-ribosyl cyclase/cyclic ADP-ribose hydrolase 1 [K01242; EC 3.2.2.6, 2.4.99.20]
CPB1 (113916955): carboxypeptidase B isoform X1 [K01291; EC 3.4.17.2]
CPA2 (113911038): carboxypeptidase A2 [K01298; EC 3.4.17.15]
CPB2 (113920041): carboxypeptidase B2 [K01300; EC 3.4.17.20]
CTRB1 (113936039): chymotrypsinogen B isoform X1 [K01310; EC 3.4.21.1]
113936409: chymotrypsinogen B-like [K01310; EC 3.4.21.1]
113910956: anionic trypsin [K01312; EC 3.4.21.4]
113911217: cationic trypsin isoform X1 [K01312; EC 3.4.21.4]
113928394: proproteinase E-like [K01345; EC 3.4.21.70]
113914347: sodium/potassium-transporting ATPase subunit gamma (FXYD domain-containing ion transport regulator 2) [K01538]
ATP1A1 (113926396): sodium/potassium-transporting ATPase subunit alpha-1 isoform X1 [K01539; EC 7.2.2.13]
ATP1A2 (113933054): sodium/potassium-transporting ATPase subunit alpha-2 [K01539; EC 7.2.2.13]
113933076: sodium/potassium-transporting ATPase subunit alpha-4 isoform X1 [K01539; EC 7.2.2.13]
ATP1A3 (113936608): sodium/potassium-transporting ATPase subunit alpha-3 isoform X1 [K01539; EC 7.2.2.13]
ATP1B2 (113908284): sodium/potassium-transporting ATPase subunit beta [K01540]
ATP1B3 (113918036): sodium/potassium-transporting ATPase subunit beta [K01540]
ATP1B4 (113931250): sodium/potassium-transporting ATPase subunit beta [K01540]
ATP1B1 (113931936): sodium/potassium-transporting ATPase subunit beta [K01540]
PRKCA (113939477): protein kinase C alpha type isoform X1 [K02677; EC 2.7.11.13]
CHRM3 (113922192): muscarinic acetylcholine receptor M3 [K04131]
CCKAR (113924045): cholecystokinin A receptor [K04194]
RAP1A (113928623): ras-related protein Rap-1A isoform X1 [K04353]
113919987: Ras-related C3 botulinum toxin substrate 1 [K04392]
RAC1 (113932378): ras-related C3 botulinum toxin substrate 1 [K04392]
RHOA (113916294): transforming protein RhoA [K04513]
113930801: Ras homolog gene family, member A [K04513]
SCTR (113920530): secretin receptor [K04588]
GNAS (113936966): guanine nucleotide-binding protein G(s) subunit alpha isoforms XLas isoform X1 [K04632]
113936968: guanine nucleotide-binding protein G(s) subunit alpha [K04632]
GNAQ (113934691): guanine nucleotide-binding protein G(q) subunit alpha [K04634]
KCNQ1 (113914410): potassium voltage-gated channel KQT-like subfamily member 1 [K04926]
KCNMA1 (113923402): potassium large conductance calcium-activated channel subfamily M alpha member 1 [K04936]
ITPR1 (113918169): inositol 1,4,5-trisphosphate receptor type 1 isoform X1 [K04958]
ITPR2 (113921922): inositol 1,4,5-trisphosphate receptor type 2 isoform X1 [K04959]
ITPR3 (113927035): inositol 1,4,5-trisphosphate receptor type 3 isoform X1 [K04960]
RYR2 (113919323): LOW QUALITY PROTEIN: ryanodine receptor 2 [K04962]
TRPC1 (113916933): short transient receptor potential channel 1 isoform X1 [K04964]
CLCA1 (113930775): calcium-activated chloride channel regulator 1 [K05027]
CLCA2 (113909125): calcium-activated chloride channel regulator 2 [K05028]
113926592: calcium-activated chloride channel regulator 3/4 [K05030]
CFTR (113911768): cystic fibrosis transmembrane conductance regulator isoform X1 [K05031; EC 5.6.1.6]
CCK (113917531): cholecystokinin [K05226]
SCT (113915183): secretin [K05263]
SLC9A1 (113936540): solute carrier family 9 (sodium/hydrogen exchanger), member 1 [K05742]
ATP2B2 (113916249): plasma membrane calcium-transporting ATPase 2 isoform X1 [K05850; EC 7.2.2.10]
ATP2B1 (113921338): plasma membrane calcium-transporting ATPase 1 isoform X1 [K05850; EC 7.2.2.10]
ATP2B3 (113931311): plasma membrane calcium-transporting ATPase 3 isoform X1 [K05850; EC 7.2.2.10]
ATP2B4 (113932246): plasma membrane calcium-transporting ATPase 4 isoform X1 [K05850; EC 7.2.2.10]
ATP2A2 (113912650): sarcoplasmic/endoplasmic reticulum calcium ATPase 2 [K05853; EC 7.2.2.10]
ATP2A1 (113933138): sarcoplasmic/endoplasmic reticulum calcium ATPase 1 isoform X1 [K05853; EC 7.2.2.10]
ATP2A3 (113939436): sarcoplasmic/endoplasmic reticulum calcium ATPase 3 isoform X1 [K05853; EC 7.2.2.10]
PLCB2 (113909205): 1-phosphatidylinositol 4,5-bisphosphate phosphodiesterase beta-2 isoform X1 [K05858; EC 3.1.4.11]
PLCB3 (113915286): 1-phosphatidylinositol 4,5-bisphosphate phosphodiesterase beta-3 [K05858; EC 3.1.4.11]
PLCB1 (113937245): 1-phosphatidylinositol 4,5-bisphosphate phosphodiesterase beta-1 isoform X1 [K05858; EC 3.1.4.11]
PLCB4 (113937989): 1-phosphatidylinositol 4,5-bisphosphate phosphodiesterase beta-4 isoform X1 [K05858; EC 3.1.4.11]
RAP1B (113921540): ras-related protein Rap-1b [K07836]
RAB3D (113918012): Ras-related protein Rab-3D [K07884]
RAB27B (113913237): Ras-related protein Rab-27B [K07886]
RAB8A (113918435): ras-related protein Rab-8A [K07901]
RAB11A (113908897): Ras-related protein Rab-11A [K07904]
ADCY1 (113911474): adenylate cyclase type 1 [K08041; EC 4.6.1.1]
ADCY2 (113929853): adenylate cyclase type 2 [K08042; EC 4.6.1.1]
ADCY3 (113937275): adenylate cyclase type 3 isoform X1 [K08043; EC 4.6.1.1]
ADCY4 (113908984): adenylate cyclase type 4 isoform X1 [K08044; EC 4.6.1.1]
ADCY5 (113917313): adenylate cyclase type 5 [K08045; EC 4.6.1.1]
ADCY6 (113922228): adenylate cyclase type 6 isoform X1 [K08046; EC 4.6.1.1]
ADCY7 (113935770): adenylate cyclase type 7 isoform X1 [K08047; EC 4.6.1.1]
ADCY8 (113934371): adenylate cyclase type 8 isoform X1 [K08048; EC 4.6.1.1]
ADCY9 (113932237): adenylate cyclase type 9 [K08049; EC 4.6.1.1]
CPA1 (113911858): carboxypeptidase A1 [K08779; EC 3.4.17.1]
CPA3 (113916954): mast cell carboxypeptidase A [K08780; EC 3.4.17.1]
CTRL (113936181): chymotrypsin-like protease [K09632; EC 3.4.21.-]
SLC12A2 (113928728): solute carrier family 12 (sodium/potassium/chloride transporter), member 2 [K10951]
CEL (113935020): bile salt-activated lipase [K12298; EC 3.1.1.3, 3.1.1.13]
SLC4A4 (113924387): solute carrier family 4 (sodium bicarbonate cotransporter), member 4 [K13575]
SLC4A2 (113911330): solute carrier family 4 (anion exchanger), member 2 [K13855]
PNLIP (113923362): pancreatic triacylglycerol lipase isoform X1 [K14073; EC 3.1.1.3]
PNLIPRP1 (113921025): inactive pancreatic lipase-related protein 1 [K14074; EC 3.1.1.3]
113923374: pancreatic lipase-related protein 2 [K14075; EC 3.1.1.3]
TPCN2 (113914812): two pore calcium channel protein 2 [K14077]
SLC26A3 (113911599): solute carrier family 26 (chloride anion exchanger), member 3 [K14078]
BST1 (113924929): LOW QUALITY PROTEIN: ADP-ribosyl cyclase/cyclic ADP-ribose hydrolase 2 [K18152; EC 3.2.2.6, 2.4.99.20]
CA2 (113932142): carbonic anhydrase 2 [K18245; EC 4.2.1.1]
PRKCB (113932280): protein kinase C beta type isoform X1 [K19662; EC 2.7.11.13]
PRKCG (113935801): protein kinase C gamma type isoform X1 [K19663; EC 2.7.11.13]
